Organism: Rhodopirellula islandica. Proteins placed by automatic annotation (unreviewed entries).

Sub-pathway: L-homoserine from L-aspartate
Step 1 of 3: aspartate kinase (EC 2.7.2.4). Genes: RISK_004424 (A0A0J1B9X2)
  L-aspartate + ATP = 4-phospho-L-aspartate + ADP [RHEA:23776]
Step 2 of 3: aspartate-semialdehyde dehydrogenase (EC 1.2.1.11). Genes: asd (RISK_002963, A0A0J1BEL6)
  L-aspartate 4-semialdehyde + phosphate + NADP(+) = 4-phospho-L-aspartate + NADPH + H(+) [RHEA:24284]
Step 3 of 3: homoserine dehydrogenase (EC 1.1.1.3). Genes: RISK_004591 (A0A0J1ECH5)
  L-homoserine + NADP(+) = L-aspartate 4-semialdehyde + NADPH + H(+) [RHEA:15761]

Sub-pathway: L-methionine from L-homocysteine (MetH route)
Step 1 of 1: methionine synthase (EC 2.1.1.13). Genes: RISK_006831 (A0A0J1B3A9)
  (6S)-5-methyl-5,6,7,8-tetrahydrofolate + L-homocysteine = (6S)-5,6,7,8-tetrahydrofolate + L-methionine [RHEA:11172]

Sub-pathway: O-acetyl-L-homoserine from L-homoserine
Step 1 of 1: homoserine O-acetyltransferase (EC 2.3.1.31). Genes: metXA (RISK_004512, A0A0J1B8Q6)
  L-homoserine + acetyl-CoA = O-acetyl-L-homoserine + CoA [RHEA:13701]

Pathway: L-methionine biosynthesis via de novo pathway (amino-acid biosynthesis) in Rhodopirellula islandica.
